Regulon: GSMUA_Achr5G29110_001 targets (part 6 of 6)
Species: Musa acuminata
Database: PlantRegMap
Method: promoter scan with the factor's binding motif, no further support

Genes with the motif in their promoter, continued:
GSMUA_Achr4G24290_001 GSMUA_Achr11G24570_001 GSMUA_Achr11G23750_001 GSMUA_Achr8G10410_001 GSMUA_Achr7G11040_001 GSMUA_Achr8G14390_001 GSMUA_Achr5G23020_001 GSMUA_AchrUn_randomG25620_001 GSMUA_Achr6G12870_001 GSMUA_Achr6G14550_001 GSMUA_Achr3G16800_001 GSMUA_Achr11G03040_001 GSMUA_Achr7G20230_001 GSMUA_Achr2G20390_001 GSMUA_Achr1G05980_001 GSMUA_Achr9G18880_001 GSMUA_Achr11G16340_001 GSMUA_Achr7G18430_001 GSMUA_Achr7G00802_001 GSMUA_Achr3G16570_001 GSMUA_Achr3G19820_001 GSMUA_Achr6G10900_001 GSMUA_Achr4G30920_001 GSMUA_AchrUn_randomG14790_001 GSMUA_Achr7G01100_001
GSMUA_Achr10G12310_001 GSMUA_Achr8G24880_001 GSMUA_Achr6G36770_001 GSMUA_Achr3G30110_001 GSMUA_Achr8G14500_001 GSMUA_Achr4G24770_001 GSMUA_Achr6G08410_001 GSMUA_Achr3G07960_001 GSMUA_Achr3G03300_001 GSMUA_Achr9G20030_001 GSMUA_Achr8G33890_001 GSMUA_Achr7G06360_001 GSMUA_Achr7G01910_001 GSMUA_Achr11G05610_001 GSMUA_Achr4G03260_001 GSMUA_Achr4G05270_001 GSMUA_Achr3G23900_001 GSMUA_Achr1G27650_001 GSMUA_Achr1G17060_001 GSMUA_Achr10G24052_001 GSMUA_Achr2G09210_001 GSMUA_Achr9G03630_001 GSMUA_Achr6G18380_001 GSMUA_Achr6G24970_001 GSMUA_Achr2G17610_001
GSMUA_Achr2G16950_001 GSMUA_AchrUn_randomG05530_001 GSMUA_Achr10G03240_001 GSMUA_Achr7G18530_001 GSMUA_Achr5G19000_001 GSMUA_Achr5G22360_001 GSMUA_Achr11G03480_001 GSMUA_Achr10G21510_001 GSMUA_Achr4G29320_001 GSMUA_Achr11G08700_001 GSMUA_Achr11G15840_001 GSMUA_Achr9G24440_001 GSMUA_Achr5G08520_001 GSMUA_Achr2G09540_001 GSMUA_Achr8G03690_001 GSMUA_Achr5G19542_001 GSMUA_Achr7G10930_001 GSMUA_Achr3G31470_001 GSMUA_Achr6G13980_001 GSMUA_Achr5G18470_001 GSMUA_Achr9G10032_001 GSMUA_Achr4G17340_001 GSMUA_Achr4G25040_001 GSMUA_Achr11G13020_001 GSMUA_AchrUn_randomG02100_001
GSMUA_Achr10G10170_001 GSMUA_Achr9G17520_001 GSMUA_Achr5G18580_001 GSMUA_Achr7G11140_001 GSMUA_Achr9G17710_001 GSMUA_Achr1G25480_001 GSMUA_Achr9G19080_001 GSMUA_Achr4G16860_001 GSMUA_AchrUn_randomG29050_001 GSMUA_Achr2G09440_001 GSMUA_Achr11G10340_001 GSMUA_Achr2G20480_001 GSMUA_Achr2G14920_001 GSMUA_Achr6G29180_001 GSMUA_Achr4G17090_001 GSMUA_AchrUn_randomG08980_001 GSMUA_AchrUn_randomG16160_001 GSMUA_AchrUn_randomG25370_001 GSMUA_Achr6G30810_001 GSMUA_Achr9G31040_001 GSMUA_Achr4G02020_001 GSMUA_AchrUn_randomG19950_001 GSMUA_Achr5G07640_001 GSMUA_Achr6G01660_001 GSMUA_Achr7G00990_001
GSMUA_Achr8G00260_001 GSMUA_Achr6G15993_001 GSMUA_Achr1G08950_001 GSMUA_AchrUn_randomG26240_001 GSMUA_Achr1G15020_001 GSMUA_Achr1G07120_001 GSMUA_Achr9G12370_001 GSMUA_AchrUn_randomG11320_001 GSMUA_Achr4G11840_001 GSMUA_AchrUn_randomG15040_001 GSMUA_Achr1G11950_001 GSMUA_Achr8G19590_001 GSMUA_Achr9G08960_001 GSMUA_Achr4G30130_001 GSMUA_Achr1G00660_001 GSMUA_Achr3G21720_001 GSMUA_Achr11G20340_001 GSMUA_AchrUn_randomG18780_001 GSMUA_Achr4G05110_001 GSMUA_Achr4G24530_001 GSMUA_Achr6G15080_001 GSMUA_Achr2G18810_001 GSMUA_Achr10G14010_001 GSMUA_AchrUn_randomG05140_001 GSMUA_Achr6G14070_001
GSMUA_Achr6G14890_001 GSMUA_Achr1G00430_001 GSMUA_Achr6G15070_001 GSMUA_Achr9G03480_001 GSMUA_Achr9G02010_001 GSMUA_Achr3G27490_001 GSMUA_Achr1G10450_001 GSMUA_Achr4G24180_001 GSMUA_Achr8G10460_001 GSMUA_Achr7G20440_001 GSMUA_Achr4G17540_001 GSMUA_Achr7G21150_001 GSMUA_Achr1G18430_001 GSMUA_Achr4G30940_001 GSMUA_Achr2G08360_001 GSMUA_Achr3G04500_001 GSMUA_Achr10G23420_001 GSMUA_Achr10G02230_001 GSMUA_Achr11G04930_001 GSMUA_AchrUn_randomG26730_001 GSMUA_Achr6G12320_001 GSMUA_Achr5G22370_001 GSMUA_Achr3G10060_001 GSMUA_Achr8G24500_001 GSMUA_AchrUn_randomG08020_001
GSMUA_Achr5G18740_001 GSMUA_Achr2G21510_001 GSMUA_Achr11G14460_001 GSMUA_Achr1G19600_001 GSMUA_Achr8G09190_001 GSMUA_Achr11G19700_001 GSMUA_Achr8G08780_001 GSMUA_Achr5G19430_001 GSMUA_Achr6G12290_001 GSMUA_Achr8G08490_001 GSMUA_Achr10G18020_001 GSMUA_Achr3G04360_001 GSMUA_Achr10G13240_001 GSMUA_Achr9G06240_001 GSMUA_Achr5G11180_001 GSMUA_Achr9G08850_001 GSMUA_Achr11G17040_001 GSMUA_Achr2G01130_001 GSMUA_Achr7G12300_001 GSMUA_Achr6G00650_001 GSMUA_Achr7G24100_001 GSMUA_Achr1G12920_001 GSMUA_AchrUn_randomG21060_001 GSMUA_Achr10G29500_001 GSMUA_Achr6G04370_001
GSMUA_Achr9G22780_001 GSMUA_Achr2G21700_001 GSMUA_Achr6G19230_001 GSMUA_Achr10G30180_001 GSMUA_Achr4G06700_001 GSMUA_Achr4G18060_001 GSMUA_Achr5G11770_001 GSMUA_Achr2G16320_001 GSMUA_Achr3G28280_001 GSMUA_Achr5G15170_001 GSMUA_Achr11G18310_001 GSMUA_Achr8G03600_001 GSMUA_Achr8G09060_001 GSMUA_Achr9G21900_001 GSMUA_Achr6G23520_001 GSMUA_Achr7G19810_001 GSMUA_Achr1G06670_001 GSMUA_Achr3G26170_001 GSMUA_Achr4G20314_001 GSMUA_Achr11G05300_001 GSMUA_Achr10G18500_001 GSMUA_Achr4G14920_001 GSMUA_Achr2G15800_001 GSMUA_Achr11G13740_001 GSMUA_Achr2G04550_001
GSMUA_Achr7G17900_001 GSMUA_Achr7G22170_001 GSMUA_Achr11G17190_001 GSMUA_Achr8G26120_001 GSMUA_Achr7G17810_001 GSMUA_Achr11G25430_001 GSMUA_Achr1G26980_001 GSMUA_Achr7G13130_001 GSMUA_Achr2G13380_001 GSMUA_Achr6G01220_001 GSMUA_Achr6G17990_001 GSMUA_Achr7G22892_001 GSMUA_Achr6G28290_001 GSMUA_Achr1G14190_001 GSMUA_AchrUn_randomG19910_001 GSMUA_Achr10G30510_001 GSMUA_Achr1G09600_001 GSMUA_Achr5G23690_001 GSMUA_Achr11G14964_001 GSMUA_Achr1G01420_001 GSMUA_AchrUn_randomG10060_001 GSMUA_Achr1G22170_001 GSMUA_Achr8G17100_001 GSMUA_Achr7G21670_001 GSMUA_Achr6G33290_001
GSMUA_Achr9G21810_001 GSMUA_Achr4G31050_001 GSMUA_Achr9G22010_001 GSMUA_AchrUn_randomG25540_001 GSMUA_Achr10G05740_001 GSMUA_Achr4G15980_001 GSMUA_Achr3G21630_001 GSMUA_Achr9G15330_001 GSMUA_Achr8G25040_001 GSMUA_Achr5G05360_001 GSMUA_AchrUn_randomG12250_001 GSMUA_Achr3G13540_001 GSMUA_Achr3G18612_001 GSMUA_Achr8G29630_001 GSMUA_Achr5G04392_001 GSMUA_Achr6G20480_001 GSMUA_Achr4G17370_001 GSMUA_Achr1G09560_001 GSMUA_Achr3G27970_001 GSMUA_AchrUn_randomG20920_001 GSMUA_Achr9G14740_001 GSMUA_Achr11G13580_001 GSMUA_Achr3G12040_001 GSMUA_Achr2G01970_001 GSMUA_AchrUn_randomG22840_001
GSMUA_Achr5G28470_001 GSMUA_Achr2G22300_001 GSMUA_Achr1G01700_001 GSMUA_Achr7G18350_001 GSMUA_Achr1G04842_001 GSMUA_AchrUn_randomG20380_001 GSMUA_Achr8G28990_001 GSMUA_Achr10G29960_001 GSMUA_Achr3G21620_001 GSMUA_Achr9G07510_001 GSMUA_Achr1G09000_001 GSMUA_Achr2G16830_001 GSMUA_Achr7G12570_001 GSMUA_Achr3G04170_001 GSMUA_Achr2G19270_001 GSMUA_Achr2G22530_001 GSMUA_Achr4G18510_001 GSMUA_Achr2G17490_001 GSMUA_Achr2G20730_001 GSMUA_Achr10G10080_001 GSMUA_Achr4G22890_001 GSMUA_Achr9G28950_001 GSMUA_AchrUn_randomG05050_001 GSMUA_Achr11G07980_001 GSMUA_Achr4G28730_001
GSMUA_AchrUn_randomG16520_001 GSMUA_Achr3G11260_001 GSMUA_AchrUn_randomG02700_001 GSMUA_Achr1G14310_001 GSMUA_Achr8G32690_001 GSMUA_Achr6G29330_001 GSMUA_AchrUn_randomG05470_001 GSMUA_AchrUn_randomG11010_001 GSMUA_Achr4G21750_001 GSMUA_Achr7G22810_001 GSMUA_Achr10G05390_001 GSMUA_Achr1G19620_001 GSMUA_Achr9G19510_001 GSMUA_Achr1G08520_001 GSMUA_Achr5G03250_001 GSMUA_Achr11G13310_001 GSMUA_Achr9G26280_001 GSMUA_Achr4G08550_001 GSMUA_Achr6G15510_001 GSMUA_AchrUn_randomG09070_001 GSMUA_Achr6G20970_001 GSMUA_Achr6G22930_001 GSMUA_Achr8G17530_001 GSMUA_Achr10G05470_001 GSMUA_Achr7G03900_001
GSMUA_AchrUn_randomG11960_001 GSMUA_Achr11G10580_001 GSMUA_Achr10G05570_001 GSMUA_AchrUn_randomG00120_001 GSMUA_AchrUn_randomG00510_001 GSMUA_Achr2G18250_001 GSMUA_Achr6G28450_001 GSMUA_Achr6G36360_001 GSMUA_Achr6G25910_001 GSMUA_Achr10G04180_001 GSMUA_Achr7G26510_001 GSMUA_Achr2G01350_001 GSMUA_Achr1G10580_001 GSMUA_Achr7G17630_001 GSMUA_Achr3G17490_001 GSMUA_Achr6G14960_001 GSMUA_Achr6G20470_001 GSMUA_Achr6G07280_001 GSMUA_Achr5G02280_001 GSMUA_AchrUn_randomG01860_001 GSMUA_Achr4G15160_001 GSMUA_Achr4G00450_001 GSMUA_Achr2G07960_001 GSMUA_Achr10G20060_001 GSMUA_Achr11G26500_001
GSMUA_Achr11G19610_001 GSMUA_Achr6G02060_001 GSMUA_Achr1G10910_001 GSMUA_AchrUn_randomG10030_001 GSMUA_Achr7G00960_001 GSMUA_Achr7G21520_001 GSMUA_Achr5G16820_001 GSMUA_Achr9G21080_001 GSMUA_Achr6G03350_001 GSMUA_Achr4G30080_001 GSMUA_Achr11G01120_001 GSMUA_Achr11G01170_001 GSMUA_Achr11G02850_001 GSMUA_Achr8G20230_001 GSMUA_Achr6G29730_001 GSMUA_Achr7G07920_001 GSMUA_Achr1G08080_001 GSMUA_Achr2G02800_001 GSMUA_Achr2G08190_001 GSMUA_Achr11G17252_001 GSMUA_Achr5G21360_001 GSMUA_Achr1G22330_001 GSMUA_Achr7G17020_001 GSMUA_Achr2G05520_001 GSMUA_Achr3G30360_001
GSMUA_Achr7G02440_001 GSMUA_Achr8G21800_001 GSMUA_Achr7G15430_001 GSMUA_Achr2G20450_001 GSMUA_Achr4G05030_001 GSMUA_Achr8G25690_001 GSMUA_Achr7G00270_001 GSMUA_Achr6G06430_001 GSMUA_Achr9G16380_001 GSMUA_Achr8G06730_001 GSMUA_Achr2G19960_001 GSMUA_Achr3G26290_001 GSMUA_Achr7G19650_001 GSMUA_Achr6G21200_001 GSMUA_Achr5G08780_001 GSMUA_Achr8G32650_001 GSMUA_AchrUn_randomG01380_001 GSMUA_Achr2G11260_001 GSMUA_Achr4G29650_001 GSMUA_Achr5G13110_001 GSMUA_Achr1G02430_001 GSMUA_Achr7G14250_001 GSMUA_Achr9G03250_001 GSMUA_Achr4G20770_001 GSMUA_Achr10G17003_001
GSMUA_Achr5G05410_001 GSMUA_Achr3G02030_001 GSMUA_Achr9G22150_001 GSMUA_Achr4G26370_001 GSMUA_Achr4G28390_001 GSMUA_AchrUn_randomG22920_001 GSMUA_Achr1G00490_001 GSMUA_Achr4G28230_001 GSMUA_Achr4G19850_001 GSMUA_Achr8G27130_001 GSMUA_Achr4G10920_001 GSMUA_AchrUn_randomG09360_001 GSMUA_Achr4G20930_001 GSMUA_Achr9G29170_001 GSMUA_Achr11G25540_001 GSMUA_Achr8G30770_001 GSMUA_Achr4G08390_001 GSMUA_AchrUn_randomG17270_001 GSMUA_Achr8G14690_001 GSMUA_Achr7G23130_001 GSMUA_Achr1G20590_001 GSMUA_AchrUn_randomG24490_001 GSMUA_AchrUn_randomG27900_001 GSMUA_Achr9G08870_001 GSMUA_Achr11G26270_001
GSMUA_Achr7G04890_001 GSMUA_Achr6G22580_001 GSMUA_Achr2G18700_001 GSMUA_Achr4G15990_001 GSMUA_Achr5G25530_001 GSMUA_Achr8G09590_001 GSMUA_Achr4G01780_001 GSMUA_Achr7G01170_001 GSMUA_Achr9G06220_001 GSMUA_Achr10G10162_001 GSMUA_Achr10G19910_001 GSMUA_Achr8G08740_001 GSMUA_Achr1G01960_001 GSMUA_Achr7G14450_001 GSMUA_Achr5G22590_001 GSMUA_Achr10G26220_001 GSMUA_Achr3G13920_001 GSMUA_Achr3G30722_001 GSMUA_Achr8G00910_001 GSMUA_Achr6G33980_001 GSMUA_Achr8G10760_001 GSMUA_Achr7G03620_001 GSMUA_AchrUn_randomG17860_001 GSMUA_AchrUn_randomG08070_001 GSMUA_Achr5G24120_001
GSMUA_Achr6G10210_001 GSMUA_Achr5G16830_001 GSMUA_Achr9G19560_001 GSMUA_Achr4G13120_001 GSMUA_Achr4G22060_001 GSMUA_Achr1G01890_001 GSMUA_Achr6G20510_001 GSMUA_Achr5G13920_001 GSMUA_Achr3G03230_001 GSMUA_Achr2G05490_001 GSMUA_Achr2G13260_001 GSMUA_Achr3G29670_001 GSMUA_Achr9G01570_001 GSMUA_Achr3G13010_001 GSMUA_Achr11G07860_001 GSMUA_Achr6G35280_001 GSMUA_Achr4G11500_001 GSMUA_Achr4G08750_001 GSMUA_Achr10G12710_001 GSMUA_Achr3G06680_001 GSMUA_Achr8G29030_001 GSMUA_Achr6G18750_001 GSMUA_Achr6G18330_001 GSMUA_Achr2G17640_001 GSMUA_Achr9G26830_001
GSMUA_Achr9G17650_001 GSMUA_Achr10G30940_001 GSMUA_Achr8G31370_001 GSMUA_Achr4G27490_001 GSMUA_Achr10G17170_001 GSMUA_AchrUn_randomG20320_001 GSMUA_Achr6G17040_001 GSMUA_Achr7G05910_001 GSMUA_Achr10G26340_001 GSMUA_Achr5G21940_001 GSMUA_Achr9G05830_001 GSMUA_Achr11G05820_001 GSMUA_AchrUn_randomG25250_001 GSMUA_Achr6G24660_001 GSMUA_Achr4G31460_001 GSMUA_Achr4G23830_001 GSMUA_Achr7G22310_001 GSMUA_Achr2G01040_001 GSMUA_Achr2G17580_001 GSMUA_Achr5G25820_001 GSMUA_Achr9G00820_001 GSMUA_Achr5G19030_001 GSMUA_Achr6G15090_001 GSMUA_Achr11G05920_001 GSMUA_AchrUn_randomG01950_001
GSMUA_Achr3G13780_001 GSMUA_Achr3G27350_001 GSMUA_Achr1G17270_001 GSMUA_Achr4G03520_001 GSMUA_Achr8G21500_001 GSMUA_Achr7G03120_001 GSMUA_Achr4G30030_001 GSMUA_Achr9G22050_001 GSMUA_Achr1G25520_001 GSMUA_Achr10G02520_001 GSMUA_Achr4G10970_001 GSMUA_Achr3G15610_001 GSMUA_Achr8G07482_001 GSMUA_Achr7G20140_001 GSMUA_Achr11G16850_001 GSMUA_AchrUn_randomG02010_001 GSMUA_Achr6G33620_001 GSMUA_AchrUn_randomG15880_001 GSMUA_Achr3G30780_001 GSMUA_AchrUn_randomG27510_001 GSMUA_Achr4G06980_001 GSMUA_Achr4G09640_001 GSMUA_Achr3G14350_001 GSMUA_Achr3G18150_001 GSMUA_Achr1G11940_001
GSMUA_AchrUn_randomG01920_001 GSMUA_Achr5G19380_001 GSMUA_Achr8G14580_001 GSMUA_Achr6G32550_001 GSMUA_Achr1G21110_001 GSMUA_Achr5G03550_001 GSMUA_Achr2G22190_001 GSMUA_Achr11G12500_001 GSMUA_Achr3G02060_001 GSMUA_Achr3G10640_001 GSMUA_Achr9G23170_001 GSMUA_Achr8G32170_001 GSMUA_Achr11G09460_001 GSMUA_Achr8G02380_001 GSMUA_Achr10G26480_001 GSMUA_Achr7G03270_001 GSMUA_Achr2G11700_001 GSMUA_Achr4G30120_001 GSMUA_Achr1G03510_001 GSMUA_Achr4G02090_001 GSMUA_Achr4G11320_001 GSMUA_Achr7G12630_001 GSMUA_Achr4G11820_001 GSMUA_Achr3G21860_001 GSMUA_Achr11G01150_001
GSMUA_Achr7G16570_001 GSMUA_AchrUn_randomG29170_001 GSMUA_Achr3G05290_001 GSMUA_Achr7G07590_001 GSMUA_Achr10G20670_001 GSMUA_Achr7G16360_001 GSMUA_Achr8G03320_001 GSMUA_Achr11G07310_001 GSMUA_Achr8G18070_001 GSMUA_Achr7G06240_001 GSMUA_AchrUn_randomG10490_001 GSMUA_Achr11G12620_001 GSMUA_Achr5G26460_001 GSMUA_AchrUn_randomG11870_001 GSMUA_Achr8G15050_001 GSMUA_Achr11G12690_001 GSMUA_Achr9G28000_001 GSMUA_Achr6G04750_001 GSMUA_Achr2G14220_001 GSMUA_Achr11G01790_001 GSMUA_Achr11G25710_001 GSMUA_Achr8G03570_001 GSMUA_Achr8G16740_001 GSMUA_Achr11G17050_001 GSMUA_Achr5G08010_001
GSMUA_Achr1G25100_001 GSMUA_Achr8G17320_001 GSMUA_Achr3G21420_001 GSMUA_Achr2G10400_001 GSMUA_Achr2G08210_001 GSMUA_Achr9G25450_001 GSMUA_Achr11G02660_001 GSMUA_Achr5G28820_001 GSMUA_Achr10G20850_001 GSMUA_Achr10G23160_001 GSMUA_Achr1G14810_001 GSMUA_Achr10G03280_001 GSMUA_Achr11G11160_001 GSMUA_Achr10G25713_001 GSMUA_AchrUn_randomG14440_001 GSMUA_Achr7G03790_001 GSMUA_Achr3G31930_001 GSMUA_Achr9G27850_001 GSMUA_Achr6G27900_001 GSMUA_Achr9G01830_001 GSMUA_Achr8G17540_001 GSMUA_Achr1G05630_001 GSMUA_Achr3G03560_001 GSMUA_Achr8G01030_001 GSMUA_Achr4G08040_001
GSMUA_Achr8G07080_001 GSMUA_Achr11G18000_001 GSMUA_Achr11G17410_001 GSMUA_AchrUn_randomG05150_001 GSMUA_Achr2G07930_001 GSMUA_Achr1G25790_001 GSMUA_Achr10G20580_001 GSMUA_Achr3G23140_001 GSMUA_Achr2G04740_001 GSMUA_Achr10G05270_001 GSMUA_Achr6G25180_001 GSMUA_AchrUn_randomG09430_001 GSMUA_Achr7G07460_001 GSMUA_AchrUn_randomG05970_001 GSMUA_Achr11G15600_001 GSMUA_Achr4G22930_001 GSMUA_Achr9G18000_001 GSMUA_Achr6G31450_001 GSMUA_Achr8G00810_001 GSMUA_AchrUn_randomG17602_001 GSMUA_Achr4G17240_001 GSMUA_Achr4G26310_001 GSMUA_Achr5G09600_001 GSMUA_Achr9G22340_001 GSMUA_Achr1G11020_001
GSMUA_Achr3G16090_001 GSMUA_AchrUn_randomG19830_001 GSMUA_Achr5G16080_001 GSMUA_Achr1G24360_001 GSMUA_AchrUn_randomG15990_001 GSMUA_AchrUn_randomG07830_001 GSMUA_AchrUn_randomG11360_001 GSMUA_AchrUn_randomG10210_001 GSMUA_AchrUn_randomG09270_001 GSMUA_Achr9G10020_001 GSMUA_Achr8G17800_001 GSMUA_Achr1G07970_001 GSMUA_Achr1G05820_001 GSMUA_Achr2G05170_001 GSMUA_Achr10G19790_001 GSMUA_Achr11G15790_001 GSMUA_Achr7G23092_001 GSMUA_Achr5G16050_001 GSMUA_Achr6G18440_001 GSMUA_Achr1G24410_001 GSMUA_Achr2G16780_001 GSMUA_Achr4G29670_001 GSMUA_Achr8G19560_001 GSMUA_Achr9G13240_001 GSMUA_Achr7G07150_001
GSMUA_Achr6G30210_001 GSMUA_AchrUn_randomG01610_001 GSMUA_AchrUn_randomG02380_001 GSMUA_Achr11G05680_001 GSMUA_Achr9G28612_001 GSMUA_Achr8G22542_001 GSMUA_Achr5G18370_001 GSMUA_Achr8G28232_001 GSMUA_Achr4G24040_001 GSMUA_AchrUn_randomG02340_001 GSMUA_Achr1G00110_001 GSMUA_Achr5G19580_001 GSMUA_Achr7G24280_001 GSMUA_Achr5G05490_001 GSMUA_Achr3G11720_001 GSMUA_Achr5G12500_001 GSMUA_Achr6G26060_001 GSMUA_AchrUn_randomG19430_001 GSMUA_AchrUn_randomG11730_001 GSMUA_AchrUn_randomG01500_001 GSMUA_Achr4G24792_001 GSMUA_AchrUn_randomG19100_001 GSMUA_Achr10G21650_001 GSMUA_AchrUn_randomG27130_001 GSMUA_Achr6G01970_001
GSMUA_Achr10G21710_001 GSMUA_Achr10G30030_001 GSMUA_Achr7G25090_001 GSMUA_Achr7G25910_001 GSMUA_Achr8G14310_001 GSMUA_Achr9G00410_001 GSMUA_AchrUn_randomG21380_001 GSMUA_AchrUn_randomG10920_001 GSMUA_Achr4G20850_001 GSMUA_AchrUn_randomG17390_001 GSMUA_Achr3G04910_001 GSMUA_Achr7G07120_001 GSMUA_Achr9G08970_001 GSMUA_Achr11G22520_001 GSMUA_Achr11G04720_001 GSMUA_Achr8G02010_001 GSMUA_Achr4G16460_001 GSMUA_Achr11G13460_001 GSMUA_Achr5G26070_001 GSMUA_Achr6G23030_001 GSMUA_Achr9G02280_001 GSMUA_Achr9G25790_001 GSMUA_Achr11G20960_001 GSMUA_Achr9G14650_001 GSMUA_AchrUn_randomG08670_001
GSMUA_Achr5G17730_001 GSMUA_Achr7G09880_001 GSMUA_Achr2G06930_001 GSMUA_Achr9G07210_001 GSMUA_Achr6G03400_001 GSMUA_Achr2G09080_001 GSMUA_Achr8G12420_001 GSMUA_Achr5G19622_001 GSMUA_Achr7G23330_001 GSMUA_Achr8G19830_001 GSMUA_Achr8G05620_001 GSMUA_Achr11G12070_001 GSMUA_Achr1G17850_001 GSMUA_Achr8G11590_001 GSMUA_Achr1G21370_001 GSMUA_Achr9G10150_001 GSMUA_AchrUn_randomG00230_001 GSMUA_Achr5G24380_001 GSMUA_Achr3G20430_001 GSMUA_Achr6G05960_001 GSMUA_Achr10G06080_001 GSMUA_Achr1G24790_001 GSMUA_Achr8G34070_001 GSMUA_Achr8G11960_001 GSMUA_Achr6G28772_001
GSMUA_Achr4G22370_001 GSMUA_Achr10G21930_001 GSMUA_Achr8G33650_001 GSMUA_Achr9G23110_001 GSMUA_Achr10G10380_001 GSMUA_AchrUn_randomG07720_001 GSMUA_Achr1G01440_001 GSMUA_Achr11G07260_001 GSMUA_Achr11G09500_001 GSMUA_Achr3G18170_001 GSMUA_Achr5G21050_001 GSMUA_Achr5G03560_001 GSMUA_AchrUn_randomG04090_001 GSMUA_AchrUn_randomG08100_001 GSMUA_Achr9G18580_001 GSMUA_Achr7G08220_001 GSMUA_Achr7G17400_001 GSMUA_Achr3G00530_001 GSMUA_Achr2G02220_001 GSMUA_Achr11G25720_001 GSMUA_Achr1G18070_001 GSMUA_Achr9G01730_001 GSMUA_Achr3G26260_001 GSMUA_Achr11G21760_001 GSMUA_Achr2G00340_001
GSMUA_Achr11G14924_001 GSMUA_Achr4G20760_001 GSMUA_Achr4G23630_001 GSMUA_Achr9G31020_001 GSMUA_Achr7G02670_001 GSMUA_Achr9G13090_001 GSMUA_Achr2G15670_001 GSMUA_Achr4G23780_001 GSMUA_AchrUn_randomG17810_001 GSMUA_Achr9G10430_001 GSMUA_Achr6G05710_001 GSMUA_Achr10G03880_001 GSMUA_AchrUn_randomG14280_001 GSMUA_AchrUn_randomG19820_001 GSMUA_AchrUn_randomG19990_001 GSMUA_Achr2G16590_001 GSMUA_Achr7G10410_001 GSMUA_Achr2G13240_001 GSMUA_Achr11G07130_001 GSMUA_AchrUn_randomG00410_001 GSMUA_Achr8G29810_001 GSMUA_AchrUn_randomG22650_001 GSMUA_Achr10G14060_001 GSMUA_AchrUn_randomG26450_001 GSMUA_Achr2G20070_001
GSMUA_Achr6G04002_001 GSMUA_Achr8G10630_001 GSMUA_Achr6G08230_001 GSMUA_Achr8G14410_001 GSMUA_Achr8G10790_001 GSMUA_Achr9G27140_001 GSMUA_Achr1G00780_001 GSMUA_Achr7G22200_001 GSMUA_Achr7G12190_001 GSMUA_Achr7G14560_001 GSMUA_Achr8G01390_001 GSMUA_Achr10G22960_001 GSMUA_Achr7G26020_001 GSMUA_AchrUn_randomG11860_001 GSMUA_Achr9G24860_001 GSMUA_Achr5G18620_001 GSMUA_Achr9G30630_001 GSMUA_Achr2G21310_001 GSMUA_Achr8G10230_001 GSMUA_Achr9G03710_001 GSMUA_Achr10G14940_001 GSMUA_Achr3G14900_001 GSMUA_Achr5G07250_001 GSMUA_AchrUn_randomG00480_001 GSMUA_Achr3G13950_001
GSMUA_Achr9G17410_001 GSMUA_Achr9G19960_001 GSMUA_Achr4G01290_001 GSMUA_Achr8G33700_001 GSMUA_Achr6G08960_001 GSMUA_Achr6G30800_001 GSMUA_Achr4G06320_001 GSMUA_Achr8G16750_001 GSMUA_Achr4G13520_001 GSMUA_Achr5G24110_001 GSMUA_Achr11G00750_001 GSMUA_Achr9G23940_001 GSMUA_Achr3G08370_001 GSMUA_Achr8G10000_001 GSMUA_Achr9G07320_001 GSMUA_Achr7G17040_001 GSMUA_Achr5G00340_001 GSMUA_Achr8G18080_001 GSMUA_Achr4G11990_001 GSMUA_Achr4G05850_001 GSMUA_Achr4G29210_001 GSMUA_Achr1G18380_001 GSMUA_Achr6G21900_001 GSMUA_Achr8G12140_001 GSMUA_Achr8G28670_001
GSMUA_AchrUn_randomG14290_001 GSMUA_Achr9G11250_001 GSMUA_Achr4G13640_001 GSMUA_Achr11G17470_001 GSMUA_Achr11G18400_001 GSMUA_Achr10G00940_001 GSMUA_Achr4G30460_001 GSMUA_Achr4G09260_001 GSMUA_Achr11G13340_001 GSMUA_AchrUn_randomG23810_001 GSMUA_Achr1G09440_001 GSMUA_Achr1G16920_001 GSMUA_Achr5G02020_001 GSMUA_Achr9G01560_001 GSMUA_AchrUn_randomG24170_001 GSMUA_Achr9G07170_001 GSMUA_Achr10G11400_001 GSMUA_AchrUn_randomG14390_001 GSMUA_Achr6G33960_001 GSMUA_Achr3G02090_001 GSMUA_Achr8G10880_001 GSMUA_Achr1G20350_001 GSMUA_Achr6G29140_001 GSMUA_Achr1G01240_001 GSMUA_Achr8G00060_001
GSMUA_Achr5G04820_001 GSMUA_Achr5G11170_001 GSMUA_Achr2G03170_001 GSMUA_Achr6G34160_001 GSMUA_Achr3G18440_001 GSMUA_AchrUn_randomG05910_001 GSMUA_AchrUn_randomG09630_001 GSMUA_Achr8G10010_001 GSMUA_Achr3G30120_001 GSMUA_Achr7G02070_001 GSMUA_Achr6G21590_001 GSMUA_Achr4G29860_001 GSMUA_Achr7G02080_001 GSMUA_Achr10G20080_001 GSMUA_Achr4G01500_001 GSMUA_Achr1G01870_001 GSMUA_Achr9G11550_001 GSMUA_Achr3G14510_001 GSMUA_Achr8G20560_001 GSMUA_Achr11G03940_001 GSMUA_Achr8G10510_001 GSMUA_Achr3G24710_001 GSMUA_Achr5G19180_001 GSMUA_Achr10G28110_001 GSMUA_Achr3G21560_001
GSMUA_Achr9G27320_001 GSMUA_Achr1G14760_001 GSMUA_Achr3G12180_001 GSMUA_Achr11G14790_001 GSMUA_Achr5G09030_001 GSMUA_Achr5G16390_001 GSMUA_Achr9G16650_001 GSMUA_Achr9G14702_001 GSMUA_Achr1G15100_001 GSMUA_Achr1G27410_001 GSMUA_Achr4G25930_001 GSMUA_Achr11G15770_001 GSMUA_Achr1G02610_001 GSMUA_Achr9G23030_001 GSMUA_Achr6G20000_001 GSMUA_Achr3G24110_001 GSMUA_Achr1G04960_001 GSMUA_AchrUn_randomG11720_001 GSMUA_Achr11G12300_001 GSMUA_Achr7G06060_001 GSMUA_Achr1G17960_001 GSMUA_Achr10G23840_001 GSMUA_Achr9G22590_001 GSMUA_Achr10G02170_001 GSMUA_Achr7G04900_001
GSMUA_Achr8G29000_001 GSMUA_Achr4G17800_001 GSMUA_Achr1G27090_001 GSMUA_Achr3G01290_001 GSMUA_AchrUn_randomG17900_001 GSMUA_AchrUn_randomG14880_001 GSMUA_Achr9G23600_001 GSMUA_Achr8G05240_001 GSMUA_Achr9G18280_001 GSMUA_Achr10G25050_001 GSMUA_Achr2G13340_001 GSMUA_Achr10G18690_001 GSMUA_Achr3G16700_001 GSMUA_Achr11G20170_001 GSMUA_Achr3G05800_001 GSMUA_Achr2G15220_001 GSMUA_Achr4G18190_001 GSMUA_Achr7G24420_001 GSMUA_Achr9G23950_001 GSMUA_Achr8G21020_001 GSMUA_Achr8G27020_001 GSMUA_Achr6G14860_001 GSMUA_Achr8G23900_001 GSMUA_Achr10G10760_001 GSMUA_Achr2G21250_001
GSMUA_Achr5G29230_001 GSMUA_Achr2G19650_001 GSMUA_AchrUn_randomG02870_001 GSMUA_Achr7G20840_001 GSMUA_Achr9G06280_001 GSMUA_Achr5G26950_001 GSMUA_Achr11G02220_001 GSMUA_Achr4G27160_001 GSMUA_Achr8G27610_001 GSMUA_Achr7G15690_001 GSMUA_Achr11G24580_001 GSMUA_Achr8G07150_001 GSMUA_Achr1G26620_001 GSMUA_Achr11G04560_001 GSMUA_Achr10G01010_001 GSMUA_Achr6G27790_001 GSMUA_Achr11G20740_001 GSMUA_Achr4G22040_001 GSMUA_Achr8G28840_001 GSMUA_Achr9G01600_001 GSMUA_Achr8G15870_001 GSMUA_Achr4G04710_001 GSMUA_AchrUn_randomG26590_001 GSMUA_Achr10G17000_001 GSMUA_Achr4G01570_001
GSMUA_Achr9G16460_001 GSMUA_Achr1G02200_001 GSMUA_Achr4G04250_001 GSMUA_Achr11G16660_001 GSMUA_Achr3G09490_001 GSMUA_Achr2G17590_001 GSMUA_Achr9G05420_001 GSMUA_Achr10G16770_001 GSMUA_Achr1G19250_001 GSMUA_Achr9G09050_001 GSMUA_Achr9G28110_001 GSMUA_Achr5G08910_001 GSMUA_Achr5G20310_001 GSMUA_Achr8G14940_001 GSMUA_Achr1G11574_001 GSMUA_Achr3G00010_001 GSMUA_Achr4G32730_001 GSMUA_Achr2G19480_001 GSMUA_Achr11G04520_001 GSMUA_Achr3G03260_001 GSMUA_Achr11G21200_001 GSMUA_Achr3G27323_001 GSMUA_Achr3G23030_001 GSMUA_Achr6G17760_001 GSMUA_Achr10G13320_001
GSMUA_Achr5G27710_001 GSMUA_Achr4G15400_001 GSMUA_Achr6G12530_001 GSMUA_Achr5G18880_001 GSMUA_Achr11G01860_001 GSMUA_Achr5G10240_001 GSMUA_Achr4G05490_001 GSMUA_Achr7G06440_001 GSMUA_Achr5G07150_001 GSMUA_Achr5G02110_001 GSMUA_Achr9G00050_001 GSMUA_AchrUn_randomG19260_001 GSMUA_Achr3G26600_001 GSMUA_Achr11G20930_001 GSMUA_Achr9G10490_001 GSMUA_Achr9G19690_001 GSMUA_Achr6G21500_001 GSMUA_Achr6G32780_001 GSMUA_Achr3G09240_001 GSMUA_Achr8G23890_001 GSMUA_AchrUn_randomG17450_001 GSMUA_Achr7G15030_001 GSMUA_AchrUn_randomG01910_001 GSMUA_Achr5G06720_001 GSMUA_Achr4G32890_001
GSMUA_Achr5G27320_001 GSMUA_Achr7G13200_001 GSMUA_Achr3G05070_001 GSMUA_Achr10G04430_001 GSMUA_Achr4G20100_001 GSMUA_Achr4G01120_001 GSMUA_Achr10G30090_001 GSMUA_Achr6G20410_001 GSMUA_Achr5G25860_001 GSMUA_Achr4G26330_001 GSMUA_AchrUn_randomG13830_001 GSMUA_Achr7G12870_001 GSMUA_Achr5G21590_001 GSMUA_Achr1G17310_001 GSMUA_Achr5G23530_001 GSMUA_Achr6G19950_001 GSMUA_Achr11G01350_001 GSMUA_Achr3G32350_001 GSMUA_Achr6G09740_001 GSMUA_Achr5G26860_001 GSMUA_Achr8G19210_001 GSMUA_Achr5G29610_001 GSMUA_Achr2G14980_001 GSMUA_Achr8G09340_001 GSMUA_Achr7G13290_001
GSMUA_Achr11G09760_001 GSMUA_Achr1G11202_001 GSMUA_Achr4G06550_001 GSMUA_AchrUn_randomG01930_001 GSMUA_Achr7G26320_001 GSMUA_Achr4G17850_001 GSMUA_Achr6G24570_001 GSMUA_Achr10G07065_001 GSMUA_Achr3G17440_001 GSMUA_Achr1G24420_001 GSMUA_Achr11G16500_001 GSMUA_Achr1G02880_001 GSMUA_Achr7G10740_001 GSMUA_AchrUn_randomG01670_001 GSMUA_Achr3G07840_001 GSMUA_AchrUn_randomG17420_001 GSMUA_Achr8G32280_001 GSMUA_Achr10G15540_001 GSMUA_AchrUn_randomG00050_001 GSMUA_Achr3G11230_001 GSMUA_Achr10G01440_001 GSMUA_Achr9G09322_001 GSMUA_Achr9G01270_001 GSMUA_AchrUn_randomG06310_001 GSMUA_Achr4G24410_001
GSMUA_Achr7G09190_001 GSMUA_Achr6G13080_001 GSMUA_Achr5G11250_001 GSMUA_Achr11G04060_001 GSMUA_Achr5G01410_001 GSMUA_Achr5G05260_001 GSMUA_Achr6G17490_001 GSMUA_Achr10G22280_001 GSMUA_Achr7G16850_001 GSMUA_Achr4G06330_001 GSMUA_Achr9G14850_001 GSMUA_AchrUn_randomG05610_001 GSMUA_Achr9G10570_001 GSMUA_AchrUn_randomG13310_001 GSMUA_Achr10G07560_001 GSMUA_Achr3G27362_001 GSMUA_Achr4G00010_001 GSMUA_Achr8G33020_001 GSMUA_Achr6G34970_001 GSMUA_Achr5G05020_001 GSMUA_Achr6G35610_001 GSMUA_Achr4G02440_001 GSMUA_Achr9G17720_001 GSMUA_Achr3G06980_001 GSMUA_Achr7G03460_001
GSMUA_Achr3G02140_001 GSMUA_AchrUn_randomG06220_001 GSMUA_Achr8G10480_001 GSMUA_Achr6G31592_001 GSMUA_Achr5G08090_001 GSMUA_Achr7G14650_001 GSMUA_AchrUn_randomG11140_001 GSMUA_Achr5G21510_001 GSMUA_Achr8G17600_001 GSMUA_Achr1G28320_001 GSMUA_Achr8G31430_001 GSMUA_Achr6G28480_001 GSMUA_Achr5G01310_001 GSMUA_Achr7G22870_001 GSMUA_Achr11G06090_001 GSMUA_Achr3G03380_001 GSMUA_Achr8G16520_001 GSMUA_AchrUn_randomG15540_001 GSMUA_Achr10G31470_001 GSMUA_AchrUn_randomG17020_001 GSMUA_Achr3G28860_001 GSMUA_Achr1G21380_001 GSMUA_Achr9G00190_001 GSMUA_AchrUn_randomG11620_001 GSMUA_Achr9G15690_001
GSMUA_Achr3G11590_001 GSMUA_Achr4G30020_001 GSMUA_AchrUn_randomG05720_001 GSMUA_Achr4G27680_001 GSMUA_AchrUn_randomG21102_001 GSMUA_Achr3G08100_001 GSMUA_Achr6G29790_001 GSMUA_Achr10G29130_001 GSMUA_Achr6G17280_001 GSMUA_Achr10G18660_001 GSMUA_AchrUn_randomG07630_001 GSMUA_Achr3G02520_001 GSMUA_Achr11G13120_001 GSMUA_Achr10G03370_001 GSMUA_Achr3G08800_001 GSMUA_Achr8G17110_001 GSMUA_Achr11G25930_001 GSMUA_Achr9G10710_001 GSMUA_Achr5G12080_001 GSMUA_Achr4G21600_001 GSMUA_Achr4G07140_001 GSMUA_Achr6G32810_001 GSMUA_Achr6G08530_001 GSMUA_Achr6G23060_001 GSMUA_Achr9G21660_001
GSMUA_Achr4G17420_001 GSMUA_Achr7G19150_001 GSMUA_Achr11G26520_001 GSMUA_Achr8G15770_001 GSMUA_Achr5G18540_001 GSMUA_Achr8G05850_001 GSMUA_Achr8G16730_001 GSMUA_AchrUn_randomG23880_001 GSMUA_Achr7G23620_001 GSMUA_Achr1G01170_001 GSMUA_Achr6G27950_001 GSMUA_Achr6G16150_001 GSMUA_Achr5G22210_001 GSMUA_Achr10G26310_001 GSMUA_Achr11G26670_001 GSMUA_Achr11G15780_001 GSMUA_Achr3G29150_001 GSMUA_Achr4G14352_001 GSMUA_Achr2G00770_001 GSMUA_Achr11G07570_001 GSMUA_Achr4G05660_001 GSMUA_Achr2G22930_001 GSMUA_Achr6G22080_001 GSMUA_Achr6G21010_001 GSMUA_Achr3G00620_001
GSMUA_Achr1G27200_001 GSMUA_Achr4G15750_001 GSMUA_Achr4G06970_001 GSMUA_Achr6G29340_001 GSMUA_Achr10G30070_001 GSMUA_Achr7G25690_001 GSMUA_Achr4G21440_001 GSMUA_Achr1G13200_001 GSMUA_Achr2G10410_001 GSMUA_Achr6G26410_001 GSMUA_Achr5G09650_001 GSMUA_Achr11G26000_001 GSMUA_Achr11G16010_001 GSMUA_Achr7G22500_001 GSMUA_Achr5G05440_001 GSMUA_Achr2G07040_001 GSMUA_Achr9G16690_001 GSMUA_Achr3G01500_001 GSMUA_Achr8G25530_001 GSMUA_Achr7G03980_001 GSMUA_Achr7G25180_001
